One subsystem of EMBL GEMs Nocardia takedensis NBRC 100417, a genome-scale metabolic model of Nocardia takedensis NBRC 100417: 6 reactions and 11 genes.
The model file names no subsystems; reactions are grouped by the subsystem or pathway that their identifiers have in BiGG, VMH, KEGG or MetaCyc, so a group may be only a fragment of its pathway.

- Mycothiol (reduced) + Bimane => 2 H+ + Bimane conjugated mycothiol (mtb) in the cytosol. BMNMSHS, no gene assigned.
- ATP + L-Cysteine + 1D-myo-inositol 2-deoxy-D-glucopyranoside => AMP + 2 H+ + Diphosphate + Cys-1D-myo-inositol 2-deoxy-D-glucopyranoside in the cytosol. Cys-1D-myo-inositol 2-deoxy-D-glucopyranoside synthase, encoded by WP_040707669.1.
- 2 H+ [cytosol] + Menaquinol 8 [cytosol] + 0.5 O2 [cytosol] => H2O [cytosol] + Menaquinone 8 [cytosol] + 2 H+ [extracellular space]. CYTBD2, encoded by WP_040704049.1 and WP_040704051.1 and WP_040704052.1 and WP_051028880.1.
- Formyl-CoA + H2O => CoA + Formate + H+ in the cytosol. Formyl coa hydrolase (EC 3.1.2.10), encoded by WP_040708497.1.
- Hydrogen peroxide + Methanol => Formaldehyde + 2 H2O in the cytosol. Peroxidase (multiple substrates) (EC 1.11.1.7), encoded by WP_040707643.1.
- Formaldehyde + H2O + NAD+ => Formate + 2 H+ + NADH in the cytosol. Aldehyde dehydrogenase  formaldehyde  NAD (EC 1.2.1.46), encoded by WP_040704673.1 or WP_040706713.1 or WP_040708860.1 or WP_040710612.1.

Subsystem: Redox Metabolism